Rps20
Organism: Rattus norvegicus (translated from human by orthology)
Evidence: text mining, prediction, high-throughput screens or automatic expansion of pathway diagrams; not curated as such by hand
Identifier: P60868
Protein name: Small ribosomal subunit protein uS10

Text-mined or predicted regulation:
- E2f4 regulates transcription of Rps20 [ENCODE-proximal, HTRIdb, PAZAR, DoRothEA confidence D; PMID 17531812]
- Transcription factors without a cited paper, each regulates transcription of Rps20: A0A8I5ZMQ8 [ENCODE-proximal, PAZAR, DoRothEA confidence D]; A6JL60, Sp2, Tbp [ENCODE-proximal]; Egr1, Ets1, Foxp1, Spi1, Tfap2c [PAZAR, DoRothEA confidence D]; Nr2c2 [ReMap, DoRothEA confidence D]